Organism: Homo sapiens
Category: Metabolite Pathway / Drug Action

Summary:
Rotigotine is an agonist at all 5 dopamine receptor subtypes (D1-D5) but binds to the D3 receptor with the highest affinity. It is delivered continuously through the skin (transdermal) using a silicone-based patch that is replaced every 24 hours.

Reactions among these elements:
1. L-Tyrosine => L-Dopa; catalyst: Tyrosine 3-monooxygenase (TH)
2. L-Dopa => Dopamine + Carbon dioxide; catalyst: Aromatic-L-amino-acid decarboxylase (DDC)

Proteins:
D(2) dopamine receptor (DRD2, P14416); D(3) dopamine receptor (DRD3, P35462); Voltage-dependent P/Q-type calcium channel subunit alpha-1A (CACNA1A, O00555); Voltage-dependent L-type calcium channel subunit beta-1 (CACNB1, Q02641); Voltage-dependent calcium channel subunit alpha-2/delta-2 (CACNA2D2, Q9NY47); Sodium-dependent dopamine transporter (SLC6A3, Q01959); Synaptic vesicular amine transporter (SLC18A2, Q05940); Aromatic-L-amino-acid decarboxylase (DDC, P20711); Tyrosine 3-monooxygenase (TH, P07101)

Compounds and other labels in the diagram:
Calcium; Carbon dioxide; Dihydrobiopterin; Dopamine; L-Dopa; L-Tyrosine; Oxygen; Pyridoxal 5'-phosphate; Rotigotine; Sodium; Tetrahydrobiopterin; Water

References:
PMID 29126136, PMID 31869150, PMID 2590185, PMID 1612608, PMID 1540578, PMID 2887169, PMID 2882428, PMID 2888085, PMID 11176968, PMID 10049321, PMID 8898206, PMID 1385409, PMID 1309651, PMID 7916667, PMID 9880589, PMID 10766861, PMID 10762351, PMID 1359373, PMID 1406597, PMID 8302271, PMID 16650084, PMID 2129115, PMID 8415635, PMID 8095030

Pathway: Rotigotine Dopamine Agonist Action Pathway (SMP0126641, PW128243)